# Cytoskeleton organisation > plastid movement > WEB1-PMI2 actin filament reorganisation complex

Organism: Elaeis guineensis
Source: MapMan bin assignment (PLAZA 5.0)

Cytoskeleton organisation > plastid movement > WEB1-PMI2 actin filament reorganisation complex > component WEB1 (4):
p5.00_sc00101_p0030 p5.00_sc00031_p0105 p5.00_sc00001_p0890 p5.00_sc00011_p0173

Cytoskeleton organisation > plastid movement > WEB1-PMI2 actin filament reorganisation complex > component PMI2 (1):
p5.00_sc00008_p0066

Identifier: 20.5.7
Parent bin: Cytoskeleton organisation > plastid movement
Child terms with annotated genes: Cytoskeleton organisation > plastid movement > WEB1-PMI2 actin filament reorganisation complex > component WEB1 (4); Cytoskeleton organisation > plastid movement > WEB1-PMI2 actin filament reorganisation complex > component PMI2 (1)
